Gut microbiome atlas model msp_1146: Porphyrin and chlorophyll metabolism
Organism: unclassified Clostridiales 1 (metagenomic species pangenome msp_1146)
16 reactions.
The model file names no subsystems; reactions are grouped by the subsystem or pathway that their identifiers have in BiGG, VMH, KEGG or MetaCyc, so a group may be only a fragment of its pathway.

1. 5-Aminolevulinate hydro-lyase(adding 5-aminolevulinate and, EC 4.2.1.24
   2 5-Aminolevulinate → 2 H2O + H+ + Porphobilinogen  (cytosol)

2. Porphobilinogen ammonia-lyase (polymerizing), EC 2.5.1.61, 4.3.1.8
   H2O + 4 Porphobilinogen → 4 NH3 + Hydroxymethylbilane  (cytosol)

3. Hydroxymethylbilane hydro-lyase(cyclizing), EC 4.2.1.75
   Hydroxymethylbilane ⇌ H2O + UroporphyrinogenIII  (cytosol)

4. Fe(II):oxygen oxidoreductase, EC 1.16.3.1
   O2 + 4 H+ + 4 Fe2+ → 2 H2O + 4 fe3  (cytosol)

5. Protoporphyrin ferro-lyase, EC 4.99.1.1
   Protoporphyrin + Fe2+ → Heme + 2 H+  (cytosol)

6. (S)-4-Amino-5-oxopentanoate 4,5-aminomutase, EC 5.4.3.8
   5-Aminolevulinate ⇌ L-Glutamate1-semialdehyde  (cytosol)

7. L-glutamate-semialdehyde: NADP+, EC 1.2.1.70
   NADPH + H+ + L-Glutamyl-tRNA-Glu ⇌ NADP + L-Glutamate1-semialdehyde + tRNA-Glu  (cytosol)

8. L-Glutamate:tRNA(Glu) ligase (AMP-forming), EC 6.1.1.17, 6.1.1.24
   ATP + L-Glutamate + H+ + tRNA-Glu → PPi + AMP + L-Glutamyl-tRNA-Glu  (cytosol)

9. alpha-ribazole 5-phosphate phosphatase, EC 3.1.3.73
   H2O + alpha-Ribazole 5'-phosphate → Phosphate + H+ + alpha-Ribazole  (cytosol)

10. Adenosyl cobinamide kinase, EC 2.7.1.156
   ADP + H+ + Adenosyl cobinamide phosphate → ATP + Adenosyl cobinamide  (cytosol)

11. ATP:cobinamide Cobeta-adenosyltransferase, EC 2.5.1.17
   Triphosphate + Adenosyl cobinamide → ATP + Cobinamide  (cytosol)

12. Adenosyl cobinamide phosphate guanyltransferase, EC 2.7.7.62
   GTP + H+ + Adenosyl cobinamide phosphate ⇌ PPi + Adenosylcobinamide-GDP  (cytosol)

13. rxn04413, EC 2.7.1.156
   GDP + H+ + Adenosyl cobinamide phosphate → GTP + Adenosyl cobinamide  (cytosol)

14. coproporphyrinogen-III:S-adenosyl-L-methionine, EC 1.3.99.22
   2 S-Adenosyl-L-methionine + CoproporphyrinogenIII ⇌ 2 CO2 + 2 L-Methionine + ProtoporphyrinogenIX + 2 5'-Deoxyadenosine  (cytosol)

15. cob(I)alamin adenosyltransferase, EC 2.5.1.17
   ATP + Cbl ⇌ Calomide + Triphosphate  (cytosol)

16. ATP:cob(I)yrinic acid-a,c-diamide Cobeta-adenosyltransferase, EC 2.5.1.17
   Triphosphate + Adenosyl cobyrinate diamide → ATP + Cob(I)yrinate diamide  (cytosol)